A KEGG organism pathway
Organism: Paenibacillus tritici (Prokaryotes > Bacteria > Bacilli > Paenibacillus)
Genes are placed on KEGG's reference pathway by orthology. The organism may not use every step.

## Interactions and regulation (reference wiring, genes placed by orthology)
* Key: -> activation, -| inhibition, => induced expression, =| repressed expression, --- binding, -+- dissociation, ..> indirect effect, -/- lost interaction, ... state change.
* KDC22_00590 [spo0F] -> spo0A (phosphorylation)
* KDC22_26170 [spo0B] -> spo0A (phosphorylation)
* KDC22_28145 [nisK]/KDC22_32305 [nisK] -> KDC22_28150 [nisR]/KDC22_32300 [nisR] (phosphorylation)
* KDC22_28150 [nisR]/KDC22_32300 [nisR] => KDC22_16030 [nisT]; KDC22_28145 [nisK]/KDC22_32305 [nisK]; KDC22_28150 [nisR]/KDC22_32300 [nisR]; KDC22_32285 [nisF]; KDC22_32290 [nisE]; KDC22_32295 [nisG]

## Genes
* hfq (KDC22_13920): RNA chaperone Hfq [K03666]
* hfq (KDC22_18665): RNA chaperone Hfq [K03666]
* trpE (KDC22_20870): anthranilate synthase component I [K01657; EC 4.1.3.27]
* KDC22_16050: response regulator transcription factor [K07667]
* KDC22_05945: ABC transporter substrate-binding protein [K01999]
* KDC22_05925: branched-chain amino acid ABC transporter permease [K01997]
* KDC22_05930: branched-chain amino acid ABC transporter permease [K01998]
* KDC22_05935: ABC transporter ATP-binding protein [K01995]
* KDC22_05940: ABC transporter ATP-binding protein [K01996]
* KDC22_01135: pectate lyase [K01728; EC 4.2.2.2]
* KDC22_03460: acyl--CoA ligase [K01897; EC 6.2.1.3]
* KDC22_23970: AMP-binding protein [K01897; EC 6.2.1.3]
* KDC22_22055: Crp/Fnr family transcriptional regulator [K10914]
* KDC22_07225: beta-mannosidase [K01218; EC 3.2.1.78]
* KDC22_17205: glycoside hydrolase family 5 protein [K01218; EC 3.2.1.78]
* KDC22_19900: beta-mannosidase [K01218; EC 3.2.1.78]
* KDC22_15435: GTP cyclohydrolase II [K01497; EC 3.5.4.25]
* ribD (KDC22_21195): bifunctional diaminohydroxyphosphoribosylaminopyrimidine deaminase/5-amino-6-(5-phosphoribosylamino)uracil reductase RibD [K11752; EC 3.5.4.26, 1.1.1.193]
* KDC22_15955: DMT family transporter [K09936]
* KDC22_15960: DMT family transporter [K09936]
* KDC22_13200: accessory gene regulator B family protein [K07813]
* KDC22_14640: accessory gene regulator B family protein [K07813]
* KDC22_21580: accessory gene regulator B family protein [K07813]
* KDC22_16035: peptide ABC transporter substrate-binding protein [K15580]
* KDC22_16900: peptide ABC transporter substrate-binding protein [K15580]
* KDC22_24970: peptide ABC transporter substrate-binding protein [K15580]
* KDC22_24965: ABC transporter permease [K15581]
* KDC22_24960: ABC transporter permease [K15582]
* KDC22_14760: ABC transporter ATP-binding protein [K15583]
* KDC22_17390: ABC transporter ATP-binding protein [K10823]
* KDC22_24955: ATP-binding cassette domain-containing protein [K10823]
* KDC22_04020: peptide ABC transporter substrate-binding protein [K02035]
* KDC22_07495: hypothetical protein [K02035]
* KDC22_16145: ABC transporter substrate-binding protein [K02035]
* KDC22_17395: nickel ABC transporter substrate-binding protein [K02035]
* KDC22_21405: ABC transporter substrate-binding protein [K02035]
* KDC22_33115: oligopeptide ABC transporter substrate-binding protein [K02035]
* KDC22_04025: ABC transporter permease [K02033]
* KDC22_07485: ABC transporter permease [K02033]
* KDC22_16150: ABC transporter permease [K02033]
* KDC22_17150: ABC transporter permease [K02033]
* KDC22_17375: ABC transporter permease [K02033]
* KDC22_21415: ABC transporter permease [K02033]
* KDC22_04030: ABC transporter permease [K02034]
* KDC22_07490: ABC transporter permease [K02034]
* KDC22_16155: ABC transporter permease [K02034]
* KDC22_17380: ABC transporter permease subunit [K02034]
* KDC22_21410: ABC transporter permease [K02034]
* KDC22_04035: ABC transporter ATP-binding protein [K02031]
* KDC22_07480: ABC transporter ATP-binding protein [K02031, K02032]
* KDC22_16160: ABC transporter ATP-binding protein [K02031]
* KDC22_17140: ABC transporter ATP-binding protein [K02031]
* KDC22_17385: ABC transporter ATP-binding protein [K02031]
* KDC22_21395: ABC transporter ATP-binding protein [K02031]
* KDC22_04040: ABC transporter ATP-binding protein [K02032]
* KDC22_16165: ABC transporter ATP-binding protein [K02032]
* KDC22_17135: ABC transporter ATP-binding protein [K02032]
* KDC22_21390: dipeptide ABC transporter ATP-binding protein [K02032]
* yidC (KDC22_09850): membrane protein insertase YidC [K03217]
* KDC22_33220: membrane protein insertase YidC [K03217]
* secE (KDC22_29850): preprotein translocase subunit SecE [K03073]
* secG (KDC22_00930): preprotein translocase subunit SecG [K03075]
* secY (KDC22_29660): preprotein translocase subunit SecY [K03076]
* yajC (KDC22_25795): preprotein translocase subunit YajC [K03210]
* secA (KDC22_30420): preprotein translocase subunit SecA [K03070; EC 7.4.2.8]
* ftsY (KDC22_15285): signal recognition particle-docking protein FtsY [K03110]
* ffh (KDC22_19720): signal recognition particle protein [K03106; EC 3.6.5.4]
* KDC22_30570: response regulator transcription factor [K07692]
* KDC22_00590: response regulator [K02490]
* KDC22_26170: Spo0B domain-containing protein [K06375; EC 2.7.-.-]
* spo0A (KDC22_21625): sporulation transcription factor Spo0A [K07699]
* KDC22_16030: ABC transporter ATP-binding protein [K20485]
* KDC22_28145: HAMP domain-containing histidine kinase [K20487; EC 2.7.13.3]
* KDC22_32305: HAMP domain-containing histidine kinase [K20487; EC 2.7.13.3]
* KDC22_28150: response regulator transcription factor [K20488]
* KDC22_32300: response regulator transcription factor [K20488]
* KDC22_32285: lantibiotic protection ABC transporter ATP-binding protein [K20490]
* KDC22_32290: lantibiotic immunity ABC transporter MutE/EpiE family permease subunit [K20491]
* KDC22_32295: lantibiotic immunity ABC transporter MutG family permease subunit [K20492]
* KDC22_04905: glycosyl hydrolase [K01218; EC 3.2.1.78]
* KDC22_09455: DUF11 domain-containing protein [K20276]
* KDC22_24570: glycosyl hydrolase [K01218; EC 3.2.1.78]

## Compounds on the reference map, across all species
Oxygen; Orthophosphate; Sulfate; Succinate semialdehyde; 4-Aminobutanoate; L-Noradrenaline; L-Adrenaline; L-Fucose; N-Butyryl-L-homoserine lactone; N-(3-Oxooctanoyl)homoserine lactone; N-Heptanoylhomoserine lactone; N-(3-Hydroxy-7-cis-tetradecenoyl)homoserine lactone; 2-Heptyl-3-hydroxy-quinolone; AI-2; 3',5'-Cyclic diGMP; CAI-1; N-Acyl-L-homoserine lactone; cis-11-Methyl-2-dodecenoic acid; 2-Heptyl-4(1H)-quinolone; N-(4-Coumaroyl)-L-homoserine lactone; (4S)-4-Hydroxy-5-phosphooxypentane-2,3-dione; N-(3-Hydroxybutanoyl)-L-homoserine lactone; N-Hexanoyl-L-homoserine lactone; N-(3-Oxohexanoyl)-L-homoserine lactone; N-Octanoyl-L-homoserine lactone; N-3-Hydroxyoctanoyl-L-homoserine lactone; N-3-Oxo-dodecanoyl-L-homoserine lactone; cis-2-Dodecenoic acid; AIP-1; CSP; CSP; Blp; SHP2; SHP3; cCF10; iCF10; cAD1; iAD1; ComX pheromone; PhrA pentapeptide; PhrC pentapeptide; PhrE pentapeptide; PhrF pentapeptide; PhrG pentapeptide; PhrH pentapeptide; PhrK pentapeptide; NprX peptide; PapR peptide; AIP-2; AIP-3; AIP-4; AgrD peptide; AgrD1 peptide; GBAP; R-THMF

The pathway described above: Quorum sensing - Paenibacillus tritici
KEGG pathway ptri02024
Class: Cellular Processes > Cellular community - prokaryotes

Quorum sensing (QS) is a regulatory system that allows bacteria to share information about cell density and adjust gene expression accordingly. All QS bacteria produce and release chemical signal molecules called autoinducers (AIs) that increase in concentration as a function of cell density. The most commonly studied AIs belong to one of the following three categories: acylated homoserine lactones, also referred to as AI-1, used by Gram-negative bacteria; peptide signals, used by Gram-positive bacteria; and AI-2, used by both Gram-negative and Gram-positive bacteria. QS can be divided into at least 4 steps: production of AIs by the bacterial cell; release of AIs, either actively or passively, into the surrounding environment; recognition of AIs by specific receptors; and leading to changes in gene regulation once they exceed a threshold concentration. The processes controlled by QS include virulence, competence, conjugation, antibiotic production, motility, sporulation, and biofilm formation.

## Related pathways
* Flagellar assembly
